Organism: Boudabousia tangfeifanii. Proteins placed by automatic annotation (unreviewed entries).

Sub-pathway: IMP from hypoxanthine
Step 1 of 1: hypoxanthine phosphoribosyltransferase (EC 2.4.2.8). Genes: BK816_07655 (A0A1D9MLK5)
  GMP + diphosphate = guanine + 5-phospho-alpha-D-ribose 1-diphosphate [RHEA:25424]
  IMP + diphosphate = hypoxanthine + 5-phospho-alpha-D-ribose 1-diphosphate [RHEA:17973]

Pathway: IMP biosynthesis via salvage pathway (purine metabolism) in Boudabousia tangfeifanii.
